Styrene degradation - Sagittula stellata
KEGG pathway sstl00643
Organism: Sagittula stellata (Prokaryotes > Bacteria > Alphaproteobacteria > Sagittula)
Projected from a reference pathway through KEGG orthologs, so not all of it need apply to this organism.
Only part of this genome's gene assignments is listed here.
Class: Metabolism > Xenobiotics biodegradation and metabolism

[Reactions]
  Homogentisate => 4-Maleylacetoacetate. Homogentisate + Oxygen <=> 4-Maleylacetoacetate (R02519, EC 1.13.11.5). Catalysed by homogentisate 1,2-dioxygenase: hmgA (ABFK29_08965).
  4-Maleylacetoacetate <=> 4-Fumarylacetoacetate (R03181, EC 5.2.1.2). Catalysed by maleylacetoacetate isomerase: maiA (ABFK29_20705).
  4-Fumarylacetoacetate => Fumarate + Acetoacetate. Acetoacetate + Fumarate <=> 4-Fumarylacetoacetate + H2O (R01364, EC 3.7.1.2). Catalysed by fumarylacetoacetase: fahA (ABFK29_08970).
  Acrylamide => Acrylic acid. Acrylic acid + Ammonia <=> Acrylamide + H2O (R05551, EC 3.5.1.4). Catalysed by amidase: ABFK29_05890, ABFK29_23725.
  3-Vinylcatechol => 2-Hydroxy-6-oxoocta-2,4,7-trienoate. 3-Vinylcatechol + Oxygen <=> 2-Hydroxy-6-oxoocta-2,4,7-trienoate (R05404, EC 1.13.11.2). Catalysed by catechol 2,3-dioxygenase: ABFK29_18165.
  2-Phenylacetamide => Phenylacetic acid. 2-Phenylacetamide + H2O <=> Phenylacetic acid + Ammonia (R02540, EC 3.5.1.4). Catalysed by amidase: ABFK29_05890, ABFK29_23725.
